One subsystem of Gut microbiome atlas model msp_1206, a genome-scale metabolic model of unclassified Clostridiales 2 (metagenomic species pangenome msp_1206): 7 reactions.
The model file names no subsystems; reactions are grouped by the subsystem or pathway that their identifiers have in BiGG, VMH, KEGG or MetaCyc, so a group may be only a fragment of its pathway.

- PPi + AMP + Phosphoenolpyruvate -> ATP + Phosphate + Pyruvate + H+ in the cytosol. ATP:pyruvate,orthophosphate phosphotransferase (EC 2.7.9.1), no gene assigned.
- CoA + Pyruvate -> Acetyl-CoA + Formate in the cytosol. Acetyl-CoA:formate C-acetyltransferase (EC 2.3.1.54), no gene assigned.
- NAD + L-Malate <-> NADH + CO2 + Pyruvate in the cytosol. (S)-Malate:NADP+ oxidoreductase(oxaloacetate-decarboxylating) (EC 1.1.1.38, 1.1.1.39, 1.1.1.40, 4.1.1.3), no gene assigned.
- NADP + L-Malate <-> NADPH + CO2 + Pyruvate in the cytosol. (S)-Malate:NADP+ oxidoreductase(oxaloacetate-decarboxylating) (EC 1.1.1.38, 1.1.1.39, 1.1.1.40, 4.1.1.3), no gene assigned.
- Oxaloacetate + H+ -> CO2 + Pyruvate in the cytosol. Oxaloacetate carboxy-lyase (EC 4.1.1.3), no gene assigned.
- H2O + (R)-S-Lactoylglutathione -> GSH + H+ + D-Lactate in the cytosol. S-(2-Hydroxyacyl)glutathione hydrolase (EC 3.1.2.6), no gene assigned.
- Phosphoenolpyruvate + NDP -> Pyruvate + NTP in the cytosol. NTP:pyruvate O2-phosphotransferase (EC 2.7.1.40), no gene assigned.

Subsystem: Pyruvate metabolism